beta-Lactam resistance - Hippea maritima
KEGG pathway hmr01501
Organism: Hippea maritima (Prokaryotes > Bacteria > Campylobacterota > Hippea)
The steps and any description are KEGG's general ones. This genome's genes are matched to them by orthology.
Class: Human Diseases > Drug resistance: antimicrobial

The beta-lactam antibiotics are the most widely used group of antibiotics, which exert their effect by interfering with the structural crosslinking of peptidoglycans in bacterial cell walls. Over the past decades, a rapid increase in the number of beta-lactam-resistant clinical isolates is observed. Bacterial resistance to beta-lactam antibiotics can be achieved by any of the following strategies: producing inactivating enzymes called beta-lactamases, altering the beta-lactam targets of penicillin-binding proteins (PBPs), reducing transport of beta-lactams into the periplasmic space via changes in porins, and using the mechanisms for exclusion of beta-lactams by way of efflux pumps. Resistance may result from intrinsic properties of organisms, through gene mutations, and through plasmid- and transposon-specified genes.

Interactions and regulation (reference wiring, genes placed by orthology):
- Key: -> activation, -| inhibition, => induced expression, =| repressed expression, --- binding, -+- dissociation, ..> indirect effect, -/- lost interaction, ... state change.
- beta-Lactam antibiotics -| Hipma_1023 [mrcA]; Hipma_0473 [mrdA]; Hipma_1030 [ftsI]; the complex of Hipma_1426 [acrA] + Hipma_1425 [tolC]

Genes:
- Hipma_1426: efflux transporter, RND family, MFP subunit [K03585]
- Hipma_1425: outer membrane efflux protein [K12340]
- Hipma_1023: penicillin-binding protein, 1A family [K05366; EC 2.4.99.28, 3.4.16.4]
- Hipma_0473: penicillin-binding protein 2 [K05515; EC 3.4.16.4]
- Hipma_1030: Peptidoglycan glycosyltransferase [K03587; EC 3.4.16.4]
